Pyridoxal 5'-phosphate biosynthesis in Deinococcus soli (ex Cha et al. 2016)

Class: Cofactor biosynthesis. Proteins placed by automatic annotation (unreviewed entries).

Member: pyridoxal 5'-phosphate synthase (glutamine hydrolyzing) (EC 4.3.3.6). Genes: pdxS (SY84_14915, A0A0F7JTP8)
  aldehydo-D-ribose 5-phosphate + D-glyceraldehyde 3-phosphate + L-glutamine = pyridoxal 5'-phosphate + L-glutamate + phosphate + 3 H2O + H(+) [RHEA:31507]
Member: pyridoxal 5'-phosphate synthase (glutamine hydrolyzing) (EC 4.3.3.6); glutaminase (EC 3.5.1.2). Genes: pdxT (J2Y00_001265, A0A0F7JNZ3)
  aldehydo-D-ribose 5-phosphate + D-glyceraldehyde 3-phosphate + L-glutamine = pyridoxal 5'-phosphate + L-glutamate + phosphate + 3 H2O + H(+) [RHEA:31507]
  L-glutamine + H2O = L-glutamate + NH4(+) [RHEA:15889]
